# Quorum sensing - Niabella ginsenosidivorans
KEGG pathway nia02024
Organism: Niabella ginsenosidivorans (Prokaryotes > Bacteria > Bacteroidota > Niabella)
Derived from the reference map by orthology, which does not show that the pathway is active here.
Class: Cellular Processes > Cellular community - prokaryotes

Genes
* A8C56_01585: anthranilate synthase [K01657; EC 4.1.3.27]
* A8C56_01590: anthranilate synthase component II [K01658; EC 4.1.3.27]
* A8C56_17800: AMP-dependent synthetase [K01897; EC 6.2.1.3]
* A8C56_10200: transcriptional regulator [K10914]
* A8C56_09845: riboflavin biosynthesis protein RibD [K11752; EC 3.5.4.26, 1.1.1.193]
* A8C56_15670: hypothetical protein [K18139]
* A8C56_07595: RND transporter [K18139]
* A8C56_17975: hypothetical protein [K18139]
* A8C56_08860: RND transporter [K18139]
* A8C56_04300: hypothetical protein [K18139]
* A8C56_04555: ABC transporter substrate-binding protein [K02035]
* A8C56_10520: ABC transporter permease [K02033]
* A8C56_23375: peptide transporter [K02034]
* A8C56_16900: ABC transporter ATP-binding protein [K02031]
* A8C56_03115: hypothetical protein [K03217]
* A8C56_05705: protein translocase subunit SecDF [K12257]
* A8C56_16025: preprotein translocase subunit SecE [K03073]
* A8C56_06675: preprotein translocase subunit SecG [K03075]
* A8C56_05020: preprotein translocase subunit SecY [K03076]
* A8C56_09335: preprotein translocase subunit YajC [K03210]
* secA (A8C56_01755): preprotein translocase subunit SecA [K03070; EC 7.4.2.8]
* A8C56_11830: signal recognition particle-docking protein FtsY [K03110]
* A8C56_18975: signal recognition particle protein [K03106; EC 3.6.5.4]
* A8C56_03850: phospholipase C, phosphocholine-specific [K01114; EC 3.1.4.3]
* A8C56_08460: phospholipase C, phosphocholine-specific [K01114; EC 3.1.4.3]
* A8C56_11735: phospholipase C, phosphocholine-specific [K01114; EC 3.1.4.3]
